Organism: Brassica rapa
Source: PlantRegMap

Genes with the motif in their promoter (1635):
LOC103249150, LOC103249168, LOC103827507, LOC103827549, LOC103827567, LOC103827569, LOC103827593, LOC103827597, LOC103827601, LOC103827603, LOC103827608, LOC103827609, LOC103827611, LOC103827717, LOC103827753, LOC103827773, LOC103827880, LOC103827892, LOC103827910, LOC103827918, LOC103827934, LOC103827942, LOC103827959, LOC103827960, LOC103828025,
LOC103828046, LOC103828053, LOC103828079, LOC103828083, LOC103828131, LOC103828169, LOC103828240, LOC103828261, LOC103828309, LOC103828315, LOC103828351, LOC103828360, LOC103828361, LOC103828367, LOC103828390, LOC103828451, LOC103828520, LOC103828530, LOC103828580, LOC103828594, LOC103828603, LOC103828617, LOC103828624, LOC103828626, LOC103828661,
LOC103828673, LOC103828703, LOC103828774, LOC103828784, LOC103828830, LOC103828845, LOC103828879, LOC103828949, LOC103828965, LOC103829069, LOC103829073, LOC103829074, LOC103829077, LOC103829120, LOC103829124, LOC103829136, LOC103829161, LOC103829215, LOC103829238, LOC103829293, LOC103829299, LOC103829307, LOC103829373, LOC103829395, LOC103829405,
LOC103829408, LOC103829409, LOC103829428, LOC103829545, LOC103829580, LOC103829603, LOC103829628, LOC103829669, LOC103829691, LOC103829733, LOC103829768, LOC103829823, LOC103829889, LOC103829957, LOC103829958, LOC103829982, LOC103829992, LOC103830045, LOC103830056, LOC103830120, LOC103830139, LOC103830170, LOC103830181, LOC103830189, LOC103830280,
LOC103830297, LOC103830338, LOC103830345, LOC103830382, LOC103830438, LOC103830446, LOC103830448, LOC103830450, LOC103830468, LOC103830513, LOC103830542, LOC103830546, LOC103830649, LOC103830769, LOC103830838, LOC103830850, LOC103830879, LOC103830880, LOC103830923, LOC103830979, LOC103830985, LOC103830990, LOC103831002, LOC103831015, LOC103831050,
LOC103831055, LOC103831168, LOC103831230, LOC103831295, LOC103831328, LOC103831334, LOC103831337, LOC103831343, LOC103831360, LOC103831376, LOC103831433, LOC103831450, LOC103831467, LOC103831468, LOC103831524, LOC103831610, LOC103831629, LOC103831725, LOC103831732, LOC103831742, LOC103831753, LOC103831767, LOC103831779, LOC103831792, LOC103831794,
LOC103831797, LOC103831890, LOC103831968, LOC103831970, LOC103831997, LOC103831999, LOC103832018, LOC103832036, LOC103832065, LOC103832189, LOC103832292, LOC103832310, LOC103832379, LOC103832442, LOC103832469, LOC103832477, LOC103832492, LOC103832499, LOC103832500, LOC103832518, LOC103832556, LOC103832557, LOC103832651, LOC103832661, LOC103832673,
LOC103832766, LOC103832774, LOC103832794, LOC103832801, LOC103832844, LOC103832892, LOC103832916, LOC103832919, LOC103832978, LOC103832980, LOC103833020, LOC103833039, LOC103833067, LOC103833097, LOC103833125, LOC103833129, LOC103833168, LOC103833232, LOC103833235, LOC103833317, LOC103833423, LOC103833447, LOC103833530, LOC103833546, LOC103833598,
LOC103833606, LOC103833678, LOC103833690, LOC103833735, LOC103833785, LOC103833795, LOC103833878, LOC103833879, LOC103833886, LOC103833893, LOC103834037, LOC103834092, LOC103834175, LOC103834215, LOC103834222, LOC103834234, LOC103834312, LOC103834394, LOC103834403, LOC103834414, LOC103834461, LOC103834471, LOC103834491, LOC103834496, LOC103834513,
LOC103834524, LOC103834588, LOC103834604, LOC103834647, LOC103834656, LOC103834663, LOC103834685, LOC103834686, LOC103834713, LOC103834773, LOC103834791, LOC103834814, LOC103834835, LOC103834887, LOC103834893, LOC103834896, LOC103834915, LOC103834938, LOC103834941, LOC103834943, LOC103835033, LOC103835076, LOC103835077, LOC103835097, LOC103835116,
LOC103835121, LOC103835128, LOC103835169, LOC103835192, LOC103835211, LOC103835251, LOC103835252, LOC103835342, LOC103835455, LOC103835456, LOC103835461, LOC103835502, LOC103835531, LOC103835574, LOC103835577, LOC103835617, LOC103835638, LOC103835669, LOC103835672, LOC103835724, LOC103835786, LOC103835809, LOC103835847, LOC103835866, LOC103836010,
LOC103836011, LOC103836016, LOC103836028, LOC103836036, LOC103836037, LOC103836040, LOC103836054, LOC103836082, LOC103836130, LOC103836155, LOC103836197, LOC103836199, LOC103836204, LOC103836260, LOC103836310, LOC103836337, LOC103836338, LOC103836361, LOC103836377, LOC103836413, LOC103836436, LOC103836439, LOC103836465, LOC103836468, LOC103836497,
LOC103836506, LOC103836508, LOC103836519, LOC103836570, LOC103836581, LOC103836614, LOC103836661, LOC103836667, LOC103836694, LOC103836718, LOC103836719, LOC103836724, LOC103836749, LOC103836769, LOC103836828, LOC103836837, LOC103836838, LOC103836893, LOC103836922, LOC103836994, LOC103837031, LOC103837082, LOC103837119, LOC103837159, LOC103837184,
LOC103837218, LOC103837254, LOC103837260, LOC103837274, LOC103837340, LOC103837359, LOC103837440, LOC103837461, LOC103837478, LOC103837516, LOC103837549, LOC103837596, LOC103837605, LOC103837658, LOC103837686, LOC103837791, LOC103837819, LOC103837862, LOC103837906, LOC103837940, LOC103837956, LOC103837978, LOC103837982, LOC103837998, LOC103838005,
LOC103838041, LOC103838129, LOC103838168, LOC103838266, LOC103838275, LOC103838306, LOC103838382, LOC103838461, LOC103838478, LOC103838532, LOC103838630, LOC103838631, LOC103838765, LOC103838776, LOC103838792, LOC103838865, LOC103838878, LOC103838887, LOC103838954, LOC103839018, LOC103839020, LOC103839028, LOC103839073, LOC103839166, LOC103839209,
LOC103839248, LOC103839271, LOC103839325, LOC103839343, LOC103839420, LOC103839452, LOC103839503, LOC103839504, LOC103839514, LOC103839518, LOC103839523, LOC103839540, LOC103839631, LOC103839652, LOC103839671, LOC103839672, LOC103839772, LOC103839782, LOC103839792, LOC103839821, LOC103839842, LOC103839867, LOC103839968, LOC103839975, LOC103840013,
LOC103840033, LOC103840035, LOC103840147, LOC103840152, LOC103840174, LOC103840188, LOC103840242, LOC103840284, LOC103840295, LOC103840299, LOC103840314, LOC103840317, LOC103840358, LOC103840370, LOC103840396, LOC103840458, LOC103840487, LOC103840493, LOC103840498, LOC103840532, LOC103840538, LOC103840572, LOC103840580, LOC103840584, LOC103840598,
LOC103840618, LOC103840620, LOC103840691, LOC103840704, LOC103840773, LOC103840800, LOC103840805, LOC103840867, LOC103840881, LOC103840893, LOC103840943, LOC103840996, LOC103841015, LOC103841029, LOC103841066, LOC103841113, LOC103841146, LOC103841156, LOC103841170, LOC103841192, LOC103841200, LOC103841219, LOC103841292, LOC103841293, LOC103841303,
LOC103841319, LOC103841356, LOC103841382, LOC103841391, LOC103841439, LOC103841491, LOC103841545, LOC103841552, LOC103841564, LOC103841601, LOC103841618, LOC103841659, LOC103841663, LOC103841664, LOC103841748, LOC103841826, LOC103841827, LOC103841859, LOC103841876, LOC103841884, LOC103841891, LOC103841906, LOC103841915, LOC103841987, LOC103842037,
LOC103842048, LOC103842074, LOC103842107, LOC103842131, LOC103842148, LOC103842150, LOC103842185, LOC103842210, LOC103842245, LOC103842295, LOC103842309, LOC103842351, LOC103842360, LOC103842383, LOC103842426, LOC103842429, LOC103842458, LOC103842487, LOC103842490, LOC103842494, LOC103842517, LOC103842580, LOC103842649, LOC103842666, LOC103842698,
LOC103842746, LOC103842749, LOC103842813, LOC103842816, LOC103842862, LOC103842882, LOC103842939, LOC103843011, LOC103843021, LOC103843036, LOC103843049, LOC103843137, LOC103843203, LOC103843214, LOC103843262, LOC103843271, LOC103843272, LOC103843324, LOC103843352, LOC103843355, LOC103843383, LOC103843390, LOC103843400, LOC103843447, LOC103843477,
LOC103843486, LOC103843489, LOC103843490, LOC103843514, LOC103843525, LOC103843535, LOC103843573, LOC103843576, LOC103843585, LOC103843604, LOC103843627, LOC103843644, LOC103843648, LOC103843678, LOC103843700, LOC103843744, LOC103843771, LOC103843801, LOC103843819, LOC103843834, LOC103843852, LOC103843855, LOC103843960, LOC103843970, LOC103844001,
LOC103844003, LOC103844004, LOC103844014, LOC103844049, LOC103844078, LOC103844090, LOC103844091, LOC103844092, LOC103844110, LOC103844128, LOC103844138, LOC103844141, LOC103844152, LOC103844154, LOC103844202, LOC103844206, LOC103844250, LOC103844268, LOC103844270, LOC103844294, LOC103844312, LOC103844356, LOC103844386, LOC103844500, LOC103844503,
LOC103844518, LOC103844566, LOC103844567, LOC103844572, LOC103844576, LOC103844591, LOC103844616, LOC103844627, LOC103844640, LOC103844673, LOC103844683, LOC103844749, LOC103844763, LOC103844769, LOC103844805, LOC103844844, LOC103844864, LOC103844881, LOC103844919, LOC103844926, LOC103844939, LOC103844946, LOC103844962, LOC103844964, LOC103844965,
LOC103844967, LOC103844988, LOC103844991, LOC103845025, LOC103845059, LOC103845060, LOC103845084, LOC103845089, LOC103845134, LOC103845246, LOC103845262, LOC103845263, LOC103845303, LOC103845319, LOC103845404, LOC103845540, LOC103845552, LOC103845573, LOC103845584, LOC103845628, LOC103845630, LOC103845680, LOC103845682, LOC103845706, LOC103845708,
LOC103845717, LOC103845722, LOC103845744, LOC103845776, LOC103845778, LOC103845785, LOC103845797, LOC103845823, LOC103845848, LOC103845849, LOC103845862, LOC103845931, LOC103845968, LOC103845998, LOC103846024, LOC103846045, LOC103846101, LOC103846109, LOC103846150, LOC103846194, LOC103846247, LOC103846286, LOC103846296, LOC103846339, LOC103846340,
LOC103846341, LOC103846431, LOC103846481, LOC103846540, LOC103846541, LOC103846561, LOC103846562, LOC103846571, LOC103846572, LOC103846583, LOC103846648, LOC103846649, LOC103846653, LOC103846657, LOC103846737, LOC103846770, LOC103846780, LOC103846794, LOC103846836, LOC103846842, LOC103846856, LOC103846857, LOC103846877, LOC103846932, LOC103846980,
LOC103847007, LOC103847070, LOC103847181, LOC103847268, LOC103847270, LOC103847362, LOC103847364, LOC103847372, LOC103847375, LOC103847410, LOC103847473, LOC103847500, LOC103847583, LOC103847587, LOC103847597, LOC103847611, LOC103847643, LOC103847651, LOC103847653, LOC103847662, LOC103847691, LOC103847701, LOC103847743, LOC103847753, LOC103847770,
LOC103847804, LOC103848057, LOC103848101, LOC103848105, LOC103848109, LOC103848118, LOC103848120, LOC103848136, LOC103848161, LOC103848182, LOC103848189, LOC103848202, LOC103848214, LOC103848234, LOC103848236, LOC103848280, LOC103848423, LOC103848484, LOC103848496, LOC103848524, LOC103848661, LOC103848693, LOC103848751, LOC103848758, LOC103848824,
LOC103848826, LOC103848854, LOC103848900, LOC103848976, LOC103849002, LOC103849023, LOC103849024, LOC103849025, LOC103849055, LOC103849103, LOC103849118, LOC103849141, LOC103849175, LOC103849176, LOC103849223, LOC103849561, LOC103849586, LOC103849592, LOC103849593, LOC103849642, LOC103849671, LOC103849673, LOC103849752, LOC103849756, LOC103849760,
LOC103849865, LOC103849901, LOC103850065, LOC103850078, LOC103850167, LOC103850180, LOC103850192, LOC103850203, LOC103850233, LOC103850266, LOC103850276, LOC103850305, LOC103850332, LOC103850436, LOC103850469, LOC103850508, LOC103850519, LOC103850588, LOC103850589, LOC103850611, LOC103850629, LOC103850648, LOC103850694, LOC103850714, LOC103850720,
LOC103850726, LOC103850736, LOC103850789, LOC103850819, LOC103850834, LOC103850856, LOC103850874, LOC103850934, LOC103850941, LOC103850952, LOC103850976, LOC103851010, LOC103851036, LOC103851059, LOC103851068, LOC103851088, LOC103851137, LOC103851212, LOC103851263, LOC103851268, LOC103851297, LOC103851299, LOC103851347, LOC103851352, LOC103851397,
LOC103851403, LOC103851418, LOC103851422, LOC103851558, LOC103851573, LOC103851577, LOC103851601, LOC103851633, LOC103851636, LOC103851653, LOC103851659, LOC103851736, LOC103851737, LOC103851754, LOC103851765, LOC103851766, LOC103851772, LOC103851794, LOC103851800, LOC103851850, LOC103851875, LOC103851892, LOC103851896, LOC103851911, LOC103851942,
LOC103852008, LOC103852012, LOC103852013, LOC103852040, LOC103852044, LOC103852049, LOC103852068, LOC103852087, LOC103852088, LOC103852104, LOC103852142, LOC103852159, LOC103852212, LOC103852240, LOC103852297, LOC103852309, LOC103852315, LOC103852322, LOC103852361, LOC103852372, LOC103852376, LOC103852392, LOC103852398, LOC103852401, LOC103852450,
LOC103852466, LOC103852529, LOC103852551, LOC103852554, LOC103852564, LOC103852567, LOC103852570, LOC103852669, LOC103852670, LOC103852697, LOC103852700, LOC103852735, LOC103852821, LOC103852843, LOC103852852, LOC103852865, LOC103852909, LOC103852956, LOC103853005, LOC103853012, LOC103853048, LOC103853094, LOC103853097, LOC103853103, LOC103853171,
LOC103853204, LOC103853232, LOC103853252, LOC103853281, LOC103853434, LOC103853435, LOC103853458, LOC103853467, LOC103853471, LOC103853508, LOC103853513, LOC103853530, LOC103853688, LOC103853708, LOC103853754, LOC103853763, LOC103853787, LOC103853815, LOC103853826, LOC103853847, LOC103853883, LOC103853909, LOC103854131, LOC103854171, LOC103854215,
LOC103854216, LOC103854220, LOC103854240, LOC103854242, LOC103854251, LOC103854253, LOC103854259, LOC103854281, LOC103854290, LOC103854311, LOC103854330, LOC103854349, LOC103854389, LOC103854392, LOC103854432, LOC103854436, LOC103854439, LOC103854451, LOC103854498, LOC103854528, LOC103854537, LOC103854584, LOC103854619, LOC103854656, LOC103854682,
LOC103854785, LOC103854794, LOC103854871, LOC103854982, LOC103855023, LOC103855106, LOC103855120, LOC103855186, LOC103855191, LOC103855280, LOC103855416, LOC103855418, LOC103855419, LOC103855543, LOC103855578, LOC103855599, LOC103855607, LOC103855633, LOC103855638, LOC103855649, LOC103855662, LOC103855681, LOC103855682, LOC103855692, LOC103855712,
LOC103855723, LOC103855775, LOC103855776, LOC103855838, LOC103855850, LOC103855851, LOC103855915, LOC103855918, LOC103855920, LOC103855982, LOC103856010, LOC103856026, LOC103856031, LOC103856064, LOC103856088, LOC103856134, LOC103856188, LOC103856189, LOC103856394, LOC103856402, LOC103856403, LOC103856441, LOC103856447, LOC103856499, LOC103856539,
LOC103856624, LOC103856628, LOC103856629, LOC103856650, LOC103856655, LOC103856708, LOC103856709, LOC103856727, LOC103856729, LOC103856733, LOC103856771, LOC103856780, LOC103856860, LOC103856888, LOC103856918, LOC103856938, LOC103856943, LOC103856983, LOC103857000, LOC103857002, LOC103857020, LOC103857076, LOC103857123, LOC103857262, LOC103857322,
LOC103857329, LOC103857350, LOC103857467, LOC103857483, LOC103857495, LOC103857496, LOC103857507, LOC103857561, LOC103857649, LOC103857675, LOC103857688, LOC103857818, LOC103857824, LOC103857853, LOC103857942, LOC103857983, LOC103857986, LOC103857988, LOC103857992, LOC103858023, LOC103858049, LOC103858065, LOC103858197, LOC103858285, LOC103858310,
LOC103858313, LOC103858358, LOC103858490, LOC103858530, LOC103858566, LOC103858598, LOC103858703, LOC103858721, LOC103858768, LOC103858780, LOC103858789, LOC103858900, LOC103858968, LOC103859002, LOC103859050, LOC103859067, LOC103859090, LOC103859092, LOC103859182, LOC103859237, LOC103859284, LOC103859291, LOC103859319, LOC103859344, LOC103859355,
LOC103859369, LOC103859414, LOC103859430, LOC103859542, LOC103859552, LOC103859561, LOC103859595, LOC103859607, LOC103859614, LOC103859625, LOC103859686, LOC103859796, LOC103859857, LOC103859982, LOC103859991, LOC103860012, LOC103860076, LOC103860126, LOC103860184, LOC103860195, LOC103860232, LOC103860242, LOC103860247, LOC103860262, LOC103860288,
LOC103860306, LOC103860322, LOC103860342, LOC103860371, LOC103860428, LOC103860437, LOC103860466, LOC103860470, LOC103860485, LOC103860505, LOC103860594, LOC103860660, LOC103860690, LOC103860722, LOC103860752, LOC103860762, LOC103860782, LOC103860786, LOC103860834, LOC103860855, LOC103860909, LOC103860930, LOC103861032, LOC103861042, LOC103861051,
LOC103861077, LOC103861079, LOC103861080, LOC103861091, LOC103861204, LOC103861223, LOC103861254, LOC103861291, LOC103861335, LOC103861355, LOC103861378, LOC103861446, LOC103861452, LOC103861465, LOC103861474, LOC103861488, LOC103861525, LOC103861526, LOC103861527, LOC103861560, LOC103861564, LOC103861573, LOC103861574, LOC103861578, LOC103861588,
LOC103861641, LOC103861661, LOC103861691, LOC103861694, LOC103861725, LOC103861735, LOC103861768, LOC103861776, LOC103861777, LOC103861817, LOC103861824, LOC103861837, LOC103861844, LOC103861868, LOC103861923, LOC103861934, LOC103861935, LOC103861941, LOC103862001, LOC103862055, LOC103862061, LOC103862064, LOC103862111, LOC103862174, LOC103862206,
LOC103862243, LOC103862256, LOC103862290, LOC103862350, LOC103862431, LOC103862446, LOC103862448, LOC103862489, LOC103862493, LOC103862498, LOC103862512, LOC103862543, LOC103862555, LOC103862568, LOC103862585, LOC103862632, LOC103862637, LOC103862743, LOC103862744, LOC103862791, LOC103862802, LOC103862814, LOC103862844, LOC103862852, LOC103862873,
LOC103862902, LOC103862962, LOC103863021, LOC103863063, LOC103863073, LOC103863092, LOC103863097, LOC103863109, LOC103863177, LOC103863212, LOC103863222, LOC103863228, LOC103863240, LOC103863263, LOC103863270, LOC103863366, LOC103863395, LOC103863444, LOC103863453, LOC103863547, LOC103863550, LOC103863555, LOC103863557, LOC103863624, LOC103863651,
LOC103863746, LOC103863772, LOC103863779, LOC103863808, LOC103863824, LOC103863841, LOC103863856, LOC103863895, LOC103863897, LOC103863907, LOC103863917, LOC103863920, LOC103863924, LOC103863961, LOC103863965, LOC103864018, LOC103864027, LOC103864038, LOC103864039, LOC103864114, LOC103864130, LOC103864186, LOC103864226, LOC103864228, LOC103864254,
LOC103864296, LOC103864425, LOC103864471, LOC103864561, LOC103864590, LOC103864615, LOC103864619, LOC103864620, LOC103864670, LOC103864699, LOC103864700, LOC103864705, LOC103864716, LOC103864718, LOC103864781, LOC103864785, LOC103864866, LOC103864919, LOC103864924, LOC103864958, LOC103864966, LOC103864985, LOC103864999, LOC103865057, LOC103865096,
LOC103865112, LOC103865114, LOC103865141, LOC103865194, LOC103865221, LOC103865224, LOC103865241, LOC103865281, LOC103865317, LOC103865319, LOC103865329, LOC103865376, LOC103865384, LOC103865418, LOC103865423, LOC103865433, LOC103865434, LOC103865448, LOC103865460, LOC103865490, LOC103865519, LOC103865616, LOC103865730, LOC103865770, LOC103865874,
LOC103865890, LOC103865891, LOC103865904, LOC103865939, LOC103865952, LOC103865955, LOC103865975, LOC103865978, LOC103865984, LOC103866030, LOC103866034, LOC103866068, LOC103866120, LOC103866154, LOC103866159, LOC103866209, LOC103866214, LOC103866215, LOC103866222, LOC103866238, LOC103866240, LOC103866250, LOC103866259, LOC103866285, LOC103866294,
LOC103866309, LOC103866386, LOC103866409, LOC103866418, LOC103866427, LOC103866539, LOC103866550, LOC103866564, LOC103866568, LOC103866573, LOC103866590, LOC103866624, LOC103866625, LOC103866627, LOC103866648, LOC103866666, LOC103866709, LOC103866747, LOC103866773, LOC103866787, LOC103866804, LOC103866832, LOC103866837, LOC103866842, LOC103866844,
LOC103866865, LOC103866888, LOC103866892, LOC103866893, LOC103866942, LOC103866943, LOC103866948, LOC103866950, LOC103866968, LOC103866995, LOC103867025, LOC103867055, LOC103867187, LOC103867228, LOC103867285, LOC103867287, LOC103867325, LOC103867342, LOC103867376, LOC103867420, LOC103867465, LOC103867505, LOC103867522, LOC103867523, LOC103867529,
LOC103867541, LOC103867555, LOC103867571, LOC103867591, LOC103867608, LOC103867643, LOC103867646, LOC103867650, LOC103867703, LOC103867740, LOC103867746, LOC103867902, LOC103867927, LOC103867955, LOC103867991, LOC103868003, LOC103868011, LOC103868014, LOC103868016, LOC103868065, LOC103868068, LOC103868152, LOC103868252, LOC103868366, LOC103868387,
LOC103868476, LOC103868479, LOC103868512, LOC103868532, LOC103868534, LOC103868625, LOC103868648, LOC103868686, LOC103868718, LOC103868720, LOC103868750, LOC103868792, LOC103868795, LOC103868804, LOC103868835, LOC103868856, LOC103868914, LOC103868919, LOC103868921, LOC103868962, LOC103868970, LOC103868982, LOC103869000, LOC103869034, LOC103869035,
LOC103869045, LOC103869069, LOC103869114, LOC103869161, LOC103869162, LOC103869259, LOC103869265, LOC103869411, LOC103869426, LOC103869427, LOC103869448, LOC103869476, LOC103869478, LOC103869479, LOC103869491, LOC103869513, LOC103869533, LOC103869588, LOC103869667, LOC103869668, LOC103869672, LOC103869706, LOC103869707, LOC103869822, LOC103869846,
LOC103869884, LOC103869914, LOC103869918, LOC103869970, LOC103869973, LOC103870001, LOC103870029, LOC103870055, LOC103870088, LOC103870099, LOC103870176, LOC103870189, LOC103870240, LOC103870266, LOC103870267, LOC103870276, LOC103870277, LOC103870318, LOC103870413, LOC103870414, LOC103870470, LOC103870482, LOC103870489, LOC103870543, LOC103870544,
LOC103870563, LOC103870580, LOC103870594, LOC103870596, LOC103870638, LOC103870701, LOC103870745, LOC103870757, LOC103870776, LOC103870820, LOC103870878, LOC103870946, LOC103870990, LOC103871030, LOC103871050, LOC103871076, LOC103871084, LOC103871111, LOC103871118, LOC103871164, LOC103871169, LOC103871173, LOC103871298, LOC103871301, LOC103871384,
LOC103871439, LOC103871480, LOC103871591, LOC103871598, LOC103871608, LOC103871613, LOC103871652, LOC103871715, LOC103871762, LOC103871776, LOC103871788, LOC103871793, LOC103871813, LOC103871814, LOC103871868, LOC103871870, LOC103871882, LOC103871914, LOC103871946, LOC103871967, LOC103871989, LOC103872003, LOC103872022, LOC103872042, LOC103872077,
LOC103872092, LOC103872107, LOC103872122, LOC103872130, LOC103872142, LOC103872148, LOC103872171, LOC103872219, LOC103872274, LOC103872328, LOC103872341, LOC103872348, LOC103872358, LOC103872360, LOC103872375, LOC103872377, LOC103872398, LOC103872399, LOC103872401, LOC103872417, LOC103872445, LOC103872563, LOC103872602, LOC103872618, LOC103872678,
LOC103872733, LOC103872769, LOC103872775, LOC103872842, LOC103872850, LOC103872851, LOC103872875, LOC103872881, LOC103872900, LOC103872911, LOC103872951, LOC103872962, LOC103872972, LOC103873006, LOC103873065, LOC103873066, LOC103873113, LOC103873224, LOC103873241, LOC103873306, LOC103873351, LOC103873361, LOC103873403, LOC103873408, LOC103873430,
LOC103873459, LOC103873477, LOC103873525, LOC103873529, LOC103873549, LOC103873561, LOC103873593, LOC103873637, LOC103873700, LOC103873712, LOC103873718, LOC103873732, LOC103873738, LOC103873749, LOC103873762, LOC103873783, LOC103873891, LOC103873905, LOC103873941, LOC103873969, LOC103873984, LOC103873999, LOC103874020, LOC103874048, LOC103874094,
LOC103874099, LOC103874106, LOC103874167, LOC103874176, LOC103874198, LOC103874289, LOC103874297, LOC103874329, LOC103874333, LOC103874339, LOC103874346, LOC103874385, LOC103874386, LOC103874498, LOC103874499, LOC103874572, LOC103874587, LOC103874639, LOC103874667, LOC103874739, LOC103874744, LOC103874772, LOC103874803, LOC103874804, LOC103874865,
LOC103874876, LOC103874922, LOC103874925, LOC103874936, LOC103874939, LOC103875018, LOC103875034, LOC103875042, LOC103875052, LOC103875150, LOC103875181, LOC103875193, LOC103875214, LOC103875225, LOC103875226, LOC103875237, LOC103875238, LOC103875306, LOC103875335, LOC103875400, LOC103875425, LOC103875434, MIR1885A, MIR5713, TRNAA-CGC,
TRNAA-UGC, TRNAC-GCA, TRNAE-CUC, TRNAG-UCC, TRNAK-UUU, TRNAN-GUU, TRNAQ-CUG, TRNAQ-UUG, TRNAT-AGU, TRNAT-UGU

Regulon: LOC103874198 targets
